Organism: Brassica napus

Inferred computationally, by protein orthology, from the curated rice pathway; names of forms and residue numbers follow that pathway's proteins.

Steps (the source gives no order):

Step 1. Conversion of HPP to HGTA
Reaction: HPP + O2 => CO2 + HGTA
Compartment: cytosol
Catalyst: Homologues of 4-hydroxylphenyl pyruvate dehydrogenase/glyoxalase family protein, 4-hydroxyphenylpyruvate dioxygenase activity (EC 1.13.11.27)
Where:
  HPP = 3-(4-hydroxyphenyl)pyruvate
  HGTA = homogentisate
  Homologues of 4-hydroxylphenyl pyruvate dehydrogenase/glyoxalase family protein = any of GSBRNA2T00032032001, GSBRNA2T00122815001, LOC106420097, GSBRNA2T00031741001
Follows, from another pathway: Tyrosine aminotransferase
Leads on, in another pathway, to: Homogentisate 1,2-dioxygenase

Step 2. Conversion of MPBQ to DMPBQ
Reaction: 2-methyl-6-phytyl-1,4-benzoquinone + AdoMet => 2,3-dimethyl-6-phytyl-1,4-benzoquinone + AdoHcy
Compartment: chloroplast stroma
Catalyst: Homologues of MPBQ methyltransferase [chloroplast inner membrane], methyltransferase activity (EC 2.1.1)
Where:
  2-methyl-6-phytyl-1,4-benzoquinone = (R,R)-2-methyl-6-phytylhydroquinone
  AdoMet = S-adenosyl-L-methionine zwitterion
  2,3-dimethyl-6-phytyl-1,4-benzoquinone = (R,R)-2,3-dimethyl-6-phytylhydroquinone
  AdoHcy = S-adenosyl-L-homocysteine zwitterion
  Homologues of MPBQ methyltransferase = any of LOC106353332, LOC106410579

Step 3. Conversion of gamma-tocopherol to alpha-tocopherol
Reaction: AdoMet + gamma-tocopherol => AdoHcy + alpha-tocopherol
Compartment: chloroplast stroma
Where:
  alpha-tocopherol = (R,R,R)-alpha-tocopherol

Step 4. Conversion of delta-tocopherol to beta-tocopherol
Reaction: delta-tocopherol + AdoMet => beta-tocopherol + AdoHcy
Compartment: chloroplast stroma
Catalyst: Homologues of delta-tocopherol methyltransferase, tocopherol C-methyltransferase activity (EC 2.1.1.95)
Where:
  Homologues of delta-tocopherol methyltransferase = any of LOC125604823, GSBRNA2T00152914001, LOC106388189, GSBRNA2T00090917001

Members (10): GSBRNA2T00031741001, GSBRNA2T00032032001, GSBRNA2T00090917001, GSBRNA2T00122815001, GSBRNA2T00152914001, LOC106353332, LOC106388189, LOC106410579, LOC106420097, LOC125604823

Pathway: Vitamin E biosynthesis
Plant Reactome R-BNA-1119287; GO: vitamin E biosynthetic process (GO:0010189)

Parent pathway: Cofactor biosyntheses